# Vesicle trafficking > endocytic trafficking > ESCRT-mediated sorting > ESCRT-III complex > component VPS2/CHMP2

Organism: Beta vulgaris
Source: MapMan bin assignment (PLAZA 5.0)

Genes assigned to this bin (2):
- EL10Ac2g02708
- EL10Ac8g19129

Identifier: 22.4.1.3.3
Parent bin: Vesicle trafficking > endocytic trafficking > ESCRT-mediated sorting > ESCRT-III complex
